A KEGG organism pathway
Organism: Treponema peruense (Prokaryotes > Bacteria > Spirochaetota > Treponema)
Genes are placed on KEGG's reference pathway by orthology. The organism may not use every step.

[Reactions]
UDP-N-acetyl-alpha-D-glucosamine => UDP-N-acetyl-3-(1-carboxyvinyl)-D-glucosamine. Phosphoenolpyruvate + UDP-N-acetyl-alpha-D-glucosamine <=> UDP-N-acetyl-3-(1-carboxyvinyl)-D-glucosamine + Orthophosphate (R00660, EC 2.5.1.7). Catalysed by UDP-N-acetylglucosamine 1-carboxyvinyltransferase: murA (IWA51_11220).
UDP-N-acetyl-3-(1-carboxyvinyl)-D-glucosamine => UDP-N-acetylmuramate. UDP-N-acetylmuramate + NAD+ <=> UDP-N-acetyl-3-(1-carboxyvinyl)-D-glucosamine + NADH + H+ (R03191, EC 1.3.1.98). Catalysed by UDP-N-acetylmuramate dehydrogenase: murB (IWA51_11135).
UDP-N-acetylmuramate => UDP-N-acetylmuramoyl-L-alanine. ATP + UDP-N-acetylmuramate + L-Alanine <=> ADP + Orthophosphate + UDP-N-acetylmuramoyl-L-alanine (R03193, EC 6.3.2.8). Catalysed by UDP-N-acetylmuramate--alanine ligase: murC (IWA51_07345).
UDP-N-acetylmuramoyl-L-alanine => UDP-N-acetylmuramoyl-L-alanyl-D-glutamate. ATP + UDP-N-acetylmuramoyl-L-alanine + D-Glutamate <=> ADP + Orthophosphate + UDP-N-acetylmuramoyl-L-alanyl-D-glutamate (R02783, EC 6.3.2.9). Catalysed by UDP-N-acetylmuramoylalanine--D-glutamate ligase: murD (IWA51_10115).
UDP-N-acetylmuramoyl-L-alanyl-gamma-D-glutamyl-L-lysine + D-Alanyl-D-alanine => UDPMurNAc(oyl-L-Ala-D-gamma-Glu-L-Lys-D-Ala-D-Ala). ATP + UDP-N-acetylmuramoyl-L-alanyl-gamma-D-glutamyl-L-lysine + D-Alanyl-D-alanine <=> ADP + Orthophosphate + UDPMurNAc(oyl-L-Ala-D-gamma-Glu-L-Lys-D-Ala-D-Ala) (R04573, EC 6.3.2.10). Catalysed by UDP-N-acetylmuramoyl-tripeptide--D-alanyl-D-alanine ligase: IWA51_08220.
UDPMurNAc(oyl-L-Ala-D-gamma-Glu-L-Lys-D-Ala-D-Ala) + di-trans,poly-cis-Undecaprenyl phosphate => MurAc(oyl-L-Ala-D-gamma-Glu-L-Lys-D-Ala-D-Ala)-diphospho-undecaprenol. UDPMurNAc(oyl-L-Ala-D-gamma-Glu-L-Lys-D-Ala-D-Ala) + di-trans,poly-cis-Undecaprenyl phosphate <=> UMP + MurAc(oyl-L-Ala-D-gamma-Glu-L-Lys-D-Ala-D-Ala)-diphospho-undecaprenol (R05629, EC 2.7.8.13). Catalysed by phospho-N-acetylmuramoyl-pentapeptide-transferase: IWA51_04455.
MurAc(oyl-L-Ala-D-gamma-Glu-L-Lys-D-Ala-D-Ala)-diphospho-undecaprenol => Undecaprenyl-diphospho-N-acetylmuramoyl-(N-acetylglucosamine)-L-alanyl-gamma-D-glutamyl-L-lysyl-D-alanyl-D-alanine. MurAc(oyl-L-Ala-D-gamma-Glu-L-Lys-D-Ala-D-Ala)-diphospho-undecaprenol + UDP-N-acetyl-alpha-D-glucosamine <=> Undecaprenyl-diphospho-N-acetylmuramoyl-(N-acetylglucosamine)-L-alanyl-gamma-D-glutamyl-L-lysyl-D-alanyl-D-alanine + UDP (R05662, EC 2.4.1.227). Catalysed by UDP-N-acetylglucosamine--N-acetylmuramyl-(pentapeptide) pyrophosphoryl-undecaprenol N-acetylglucosamine transferase: IWA51_07400.
UDP-N-acetylmuramoyl-L-alanyl-D-glutamate => UDP-N-acetylmuramoyl-L-alanyl-gamma-D-glutamyl-meso-2,6-diaminopimelate. ATP + UDP-N-acetylmuramoyl-L-alanyl-D-glutamate + meso-2,6-Diaminoheptanedioate <=> ADP + Orthophosphate + UDP-N-acetylmuramoyl-L-alanyl-gamma-D-glutamyl-meso-2,6-diaminopimelate (R02788, EC 6.3.2.13). Catalysed by UDP-N-acetylmuramoyl-L-alanyl-D-glutamate--2,6-diaminopimelate ligase: IWA51_10105.
UDP-N-acetylmuramoyl-L-alanyl-gamma-D-glutamyl-meso-2,6-diaminopimelate + D-Alanyl-D-alanine => UDP-N-acetylmuramoyl-L-alanyl-D-glutamyl-6-carboxy-L-lysyl-D-alanyl-D-alanine. ATP + UDP-N-acetylmuramoyl-L-alanyl-gamma-D-glutamyl-meso-2,6-diaminopimelate + D-Alanyl-D-alanine <=> ADP + Orthophosphate + UDP-N-acetylmuramoyl-L-alanyl-D-glutamyl-6-carboxy-L-lysyl-D-alanyl-D-alanine (R04617, EC 6.3.2.10). Catalysed by UDP-N-acetylmuramoyl-tripeptide--D-alanyl-D-alanine ligase: IWA51_08220.
UDP-N-acetylmuramoyl-L-alanyl-D-glutamyl-6-carboxy-L-lysyl-D-alanyl-D-alanine + di-trans,poly-cis-Undecaprenyl phosphate => Undecaprenyl-diphospho-N-acetylmuramoyl-L-alanyl-D-glutamyl-meso-2,6-diaminopimeloyl-D-alanyl-D-alanine. UDP-N-acetylmuramoyl-L-alanyl-D-glutamyl-6-carboxy-L-lysyl-D-alanyl-D-alanine + di-trans,poly-cis-Undecaprenyl phosphate <=> UMP + Undecaprenyl-diphospho-N-acetylmuramoyl-L-alanyl-D-glutamyl-meso-2,6-diaminopimeloyl-D-alanyl-D-alanine (R05630, EC 2.7.8.13). Catalysed by phospho-N-acetylmuramoyl-pentapeptide-transferase: IWA51_04455.
Undecaprenyl-diphospho-N-acetylmuramoyl-L-alanyl-D-glutamyl-meso-2,6-diaminopimeloyl-D-alanyl-D-alanine => Undecaprenyl-diphospho-N-acetylmuramoyl-(N-acetylglucosamine)-L-alanyl-D-glutamyl-meso-2,6-diaminopimeloyl-D-alanyl-D-alanine. Undecaprenyl-diphospho-N-acetylmuramoyl-L-alanyl-D-glutamyl-meso-2,6-diaminopimeloyl-D-alanyl-D-alanine + UDP-N-acetyl-alpha-D-glucosamine <=> Undecaprenyl-diphospho-N-acetylmuramoyl-(N-acetylglucosamine)-L-alanyl-D-glutamyl-meso-2,6-diaminopimeloyl-D-alanyl-D-alanine + UDP (R05032, EC 2.4.1.227). Catalysed by UDP-N-acetylglucosamine--N-acetylmuramyl-(pentapeptide) pyrophosphoryl-undecaprenol N-acetylglucosamine transferase: IWA51_07400.
UDP-N-acetyl-3-(1-carboxyvinyl)-D-glucosamine => UDP-N-acetylmuramate. UDP-N-acetylmuramate + NADP+ <=> UDP-N-acetyl-3-(1-carboxyvinyl)-D-glucosamine + NADPH + H+ (R03192, EC 1.3.1.98). Catalysed by UDP-N-acetylmuramate dehydrogenase: murB.
D-Alanine <=> D-Alanyl-D-alanine. ATP + 2 D-Alanine <=> ADP + Orthophosphate + D-Alanyl-D-alanine (R01150, EC 6.3.2.4). Catalysed by D-alanine-D-alanine ligase: IWA51_10110.
trans,trans-Farnesyl diphosphate => di-trans,poly-cis-Undecaprenyl diphosphate. trans,trans-Farnesyl diphosphate + 8 Isopentenyl diphosphate <=> di-trans,poly-cis-Undecaprenyl diphosphate + 8 Diphosphate (R06447, EC 2.5.1.31). Catalysed by undecaprenyl diphosphate synthase: uppS (IWA51_06365).
di-trans,poly-cis-Undecaprenyl diphosphate => di-trans,poly-cis-Undecaprenyl phosphate. di-trans,poly-cis-Undecaprenyl diphosphate + H2O <=> di-trans,poly-cis-Undecaprenyl phosphate + Orthophosphate (R05627, EC 3.6.1.27). Catalysed by undecaprenyl-diphosphatase: IWA51_11515.

[Other genes on the map]
IWA51_04880: PBP1A family penicillin-binding protein [K05366; EC 2.4.99.28, 3.4.16.4]
IWA51_08215: FtsW/RodA/SpoVE family cell cycle protein [K03588; EC 2.4.99.28]
rodA (IWA51_06240): rod shape-determining protein RodA [K05837; EC 2.4.99.28]
mrdA (IWA51_06235): penicillin-binding protein 2 [K05515; EC 3.4.16.4]
IWA51_08615: transpeptidase family protein [K03587; EC 3.4.16.4]
IWA51_08595: D-alanyl-D-alanine carboxypeptidase [K07258; EC 3.4.16.4]
IWA51_03900: M15 family metallopeptidase [K07260; EC 3.4.17.14]

[Compounds on the reference map, across all species]
UDP-N-acetyl-alpha-D-glucosamine; D-Alanine; trans,trans-Farnesyl diphosphate; UDP-N-acetylmuramoyl-L-alanyl-D-glutamate; D-Alanyl-D-alanine; UDP-N-acetylmuramate; UDP-N-acetylmuramoyl-L-alanine; di-trans,poly-cis-Undecaprenyl diphosphate; UDP-N-acetyl-3-(1-carboxyvinyl)-D-glucosamine; UDPMurNAc(oyl-L-Ala-D-gamma-Glu-L-Lys-D-Ala-D-Ala); MurAc(oyl-L-Ala-D-gamma-Glu-L-Lys-D-Ala-D-Ala)-diphospho-undecaprenol; UDP-N-acetylmuramoyl-L-alanyl-gamma-D-glutamyl-meso-2,6-diaminopimelate; UDP-N-acetylmuramoyl-L-alanyl-D-glutamyl-6-carboxy-L-lysyl-D-alanyl-D-alanine; UDP-N-acetylmuramoyl-L-alanyl-gamma-D-glutamyl-L-lysine; Undecaprenyl-diphospho-N-acetylmuramoyl-(N-acetylglucosamine)-L-alanyl-gamma-D-glutamyl-L-lysyl-D-alanyl-D-alanine; Undecaprenyl-diphospho-N-acetylmuramoyl-(N-acetylglucosamine)-L-alanyl-D-isoglutaminyl-L-lysyl-D-alanyl-D-alanine; Undecaprenyl-diphospho-N-acetylmuramoyl-(N-acetylglucosamine)-L-alanyl-D-isoglutaminyl-L-lysyl-(glycyl)5-D-alanyl-D-alanine; Crosslinked peptidoglycan; Undecaprenyl-diphospho-N-acetylmuramoyl-L-alanyl-D-glutamyl-meso-2,6-diaminopimeloyl-D-alanyl-D-alanine; Undecaprenyl-diphospho-N-acetylmuramoyl-(N-acetylglucosamine)-L-alanyl-D-glutamyl-meso-2,6-diaminopimeloyl-D-alanyl-D-alanine; Undecaprenyl-diphospho-N-acetylmuramoyl-(N-acetylglucosamine)-L-alanyl-D-isoglutaminyl-L-lysyl-(glycyl)-D-alanyl-D-alanine; Undecaprenyl-diphospho-N-acetylmuramoyl-(N-acetylglucosamine)-L-alanyl-D-isoglutaminyl-L-lysyl-(glycyl)3-D-alanyl-D-alanine; Undecaprenyl-diphospho-N-acetylmuramoyl-(N-acetylglucosamine)-L-alanyl-gamma-D-glutamyl-L-lysyl-(L-alanyl-L-alanyl)-D-alanyl-D-alanine; Undecaprenyl-diphospho-N-acetylmuramoyl-(N-acetylglucosamine)-L-alanyl-gamma-D-glutamyl-L-lysyl-(L-alanyl)-D-alanyl-D-alanine; di-trans,poly-cis-Undecaprenyl phosphate; di-trans,poly-cis-Undecaprenol; UDP-N-acetyl-alpha-D-muramoyl-L-alanyl-L-glutamate

This pathway is Peptidoglycan biosynthesis - Treponema peruense.
KEGG pathway tper00550
Class: Metabolism > Glycan biosynthesis and metabolism

Peptidoglycan is a macromolecule made of long aminosugar strands cross-linked by short peptides. It forms the cell wall in bacteria surrounding the cytoplasmic membrane. The glycan strands are typically comprised of repeating N-acetylglucosamine (GlcNAc) and N-acetylmuramic acid (MurNAc) disaccharides. Each MurNAc is linked to a peptide of three to five amino acid residues. Disaccharide subunits are first assembled on the cytoplasmic side of the bacterial membrane on a polyisoprenoid anchor (lipid I and II). Polymerization of disaccharide subunits by transglycosylases and cross-linking of glycan strands by transpeptidases occur on the other side of the membrane. Bacterial cell wall biosynthesis inhibitors form a major class of antibiotics.

[Related pathways]
D-Amino acid metabolism; Amino sugar and nucleotide sugar metabolism; Terpenoid backbone biosynthesis
